ADP-L-glycero-beta-D-manno-heptose biosynthesis in Atopomonas hussainii

Class: Nucleotide-sugar biosynthesis. Proteins placed by automatic annotation (unreviewed entries).

Sub-pathway: ADP-L-glycero-beta-D-manno-heptose from D-glycero-beta-D-manno-heptose 7-phosphate
Step 1 of 4: D-glycero-beta-D-manno-heptose-7-phosphate kinase (EC 2.7.1.167); D-glycero-beta-D-manno-heptose 1-phosphate adenylyltransferase (EC 2.7.7.70). Genes: hldE (SAMN05216214_107192, A0A1H7M299)
  D-glycero-beta-D-manno-heptose 7-phosphate + ATP = D-glycero-beta-D-manno-heptose 1,7-bisphosphate + ADP + H(+) [RHEA:27473]
  D-glycero-beta-D-manno-heptose 1-phosphate + ATP + H(+) = ADP-D-glycero-beta-D-manno-heptose + diphosphate [RHEA:27465]
